Glycolysis / Gluconeogenesis in Clostridium autoethanogenum DSM 10061
Subsystem of EMBL GEMs Clostridium autoethanogenum DSM 10061, a genome-scale metabolic model of Clostridium autoethanogenum DSM 10061. It holds 13 reactions and 21 genes.
The model file names no subsystems; reactions are grouped by the subsystem or pathway that their identifiers have in BiGG, VMH, KEGG or MetaCyc, so a group may be only a fragment of its pathway.

- Ethanol + Nicotinamide adenine dinucleotide phosphate <-> Acetaldehyde + H+ + Nicotinamide adenine dinucleotide phosphate - reduced in the cytosol. Alcohol dehydrogenase (ethanol, NADP) (EC 1.1.1.1, 1.1.1.184, 1.1.1.2), encoded by WP_013238608.1.
- D-Glycerate 2-phosphate <-> H2O + Phosphoenolpyruvate in the cytosol. Enolase (EC 4.2.1.11), encoded by WP_013240509.1.
- Nicotinamide adenine dinucleotide + Dihydrolipolprotein -> H+ + Nicotinamide adenine dinucleotide - reduced + Lipoylprotein in the cytosol. Glycine-cleavage complex (EC 1.8.1.4), encoded by (WP_013239063.1 and WP_013239064.1 and WP_013239065.1 and WP_029170175.1) or (WP_013239063.1 and WP_013239064.1 and WP_023162338.1 and WP_029170175.1).
- D-Glycerate 2-phosphate <-> 3-Phospho-D-glycerate in the cytosol. Phosphoglycerate mutase (EC 5.4.2.12), encoded by WP_013238633.1 or WP_023162455.1.
- 3-Phospho-D-glycerate + ATP <-> 3-Phospho-D-glyceroyl phosphate + ADP in the cytosol. Phosphoglycerate kinase (EC 2.7.2.3), encoded by WP_013240512.1.
- Glyceraldehyde 3-phosphate + Nicotinamide adenine dinucleotide + Phosphate <-> 3-Phospho-D-glyceroyl phosphate + H+ + Nicotinamide adenine dinucleotide - reduced in the cytosol. Glyceraldehyde-3-phosphate dehydrogenase (EC 1.2.1.59), encoded by WP_013238005.1 or WP_013240513.1.
- D-Fructose 1,6-bisphosphate <-> Dihydroxyacetone phosphate + Glyceraldehyde 3-phosphate in the cytosol. Fructose-bisphosphate aldolase (EC 4.1.2.13), encoded by WP_023162571.1 or WP_023163509.1.
- Dihydroxyacetone phosphate <-> Glyceraldehyde 3-phosphate in the cytosol. Triose-phosphate isomerase (EC 5.3.1.1), encoded by WP_023162456.1.
- D-Fructose 1,6-bisphosphate + H2O -> D-Fructose 6-phosphate + Phosphate in the cytosol. Fructose-bisphosphatase (EC 3.1.3.11), encoded by WP_013239543.1.
- ATP + D-Fructose 6-phosphate -> ADP + D-Fructose 1,6-bisphosphate + H+ in the cytosol. Phosphofructokinase (EC 2.7.1.11), encoded by WP_013237007.1 or WP_013239227.1.
- D-Glucose 6-phosphate <-> D-Fructose 6-phosphate in the cytosol. Glucose-6-phosphate isomerase (EC 5.3.1.9), encoded by WP_023162303.1.
- D-Glucose 6-phosphate + H2O -> D-Glucose + Phosphate in the cytosol. Glucose-6-phosphate phosphatase (EC 3.1.3.9), encoded by WP_023162406.1.
- ATP + D-Glucose -> ADP + D-Glucose 6-phosphate + H+ in the cytosol. Hexokinase (D-glucose:ATP) (EC 2.7.1.2), encoded by WP_013238733.1.